# Galactose metabolism - Shewanella litorisediminis
KEGG pathway slit00052
Organism: Shewanella litorisediminis (Prokaryotes > Bacteria > other Gammaproteobacteria > Shewanella)
Derived from the reference map by orthology, which does not show that the pathway is active here.
Class: Metabolism > Carbohydrate metabolism

Galactose degradation, Leloir pathway, galactose => alpha-D-glucose-1P (module M00632, partly present):
1. D-Galactose <=> alpha-D-Galactose (R10619, EC 5.1.3.3). Catalysed by aldose 1-epimerase: JQC75_02505.
2. alpha-D-Galactose => alpha-D-Galactose 1-phosphate. ATP + alpha-D-Galactose <=> ADP + alpha-D-Galactose 1-phosphate (R01092, EC 2.7.1.6). Catalysed by galactokinase: galK (JQC75_02510).
3. alpha-D-Galactose 1-phosphate + UDP-glucose <=> UDP-alpha-D-galactose + D-Glucose 1-phosphate. Reaction R00955. No gene is listed for this step.
4. UDP-alpha-D-galactose <=> UDP-glucose. UDP-glucose <=> UDP-alpha-D-galactose (R00291, EC 5.1.3.2). Catalysed by UDP-glucose 4-epimerase: galE (JQC75_11450).

Further reactions:
  D-Tagatose 1,6-bisphosphate <=> Glycerone phosphate + D-Glyceraldehyde 3-phosphate (R01069, EC 4.1.2.40). Catalysed by D-tagatose-1,6-bisphosphate aldolase subunit GatZ/KbaZ: JQC75_05860.
  Sucrose => D-Glucose + D-Fructose. Sucrose + H2O <=> D-Fructose + D-Glucose (R00801, EC 3.2.1.20). Catalysed by alpha-glucosidase: JQC75_00705, JQC75_05370, JQC75_08300.
  D-Glucose 1-phosphate <=> UDP-glucose. UTP + D-Glucose 1-phosphate <=> Diphosphate + UDP-glucose (R00289, EC 2.7.7.9). Catalysed by UTP--glucose-1-phosphate uridylyltransferase: galU (JQC75_11445), galU (JQC75_11540).
  D-Glucose 1-phosphate <=> alpha-D-Glucose 6-phosphate (R00959, EC 5.4.2.2). Catalysed by phosphoglucomutase: JQC75_08515.
  D-Galactosamine 6-phosphate => D-Tagatose 6-phosphate. D-Galactosamine 6-phosphate + H2O <=> D-Tagatose 6-phosphate + Ammonia (R08365, EC 3.5.99.-). Catalysed by D-galactosamine 6-phosphate deaminase/isomerase: JQC75_05865.
